A KEGG organism pathway
Organism: Nyctereutes procyonoides (raccoon dog) (Eukaryotes > Animals > Mammals > Carnivora)
The steps and any description are KEGG's general ones. This genome's genes are matched to them by orthology.

Reactions
* L-Tyrosine => L-Tyrosyl-tRNA(Tyr). ATP + L-Tyrosine + tRNA(Tyr) <=> AMP + Diphosphate + L-Tyrosyl-tRNA(Tyr) (R02918, EC 6.1.1.1). Catalysed by tyrosyl-tRNA synthetase: YARS2 (129505537), YARS1 (129513483).
* L-Alanine => L-Alanyl-tRNA. ATP + L-Alanine + tRNA(Ala) <=> AMP + Diphosphate + L-Alanyl-tRNA (R03038, EC 6.1.1.7). Catalysed by alanyl-tRNA synthetase: AARS1 (129497405), AARS2 (129513111).
* L-Arginine => L-Arginyl-tRNA(Arg). ATP + L-Arginine + tRNA(Arg) <=> AMP + Diphosphate + L-Arginyl-tRNA(Arg) (R03646, EC 6.1.1.19). Catalysed by arginyl-tRNA synthetase: RARS1 (129509570), RARS2 (129512621).
* L-Asparagine => L-Asparaginyl-tRNA(Asn). ATP + L-Asparagine + tRNA(Asn) <=> AMP + Diphosphate + L-Asparaginyl-tRNA(Asn) (R03648, EC 6.1.1.22). Catalysed by asparaginyl-tRNA synthetase: 129495580, NARS2 (129506632), 129514624.
* L-Asparaginyl-tRNA(Asn) => L-Aspartyl-tRNA(Asn). L-Asparaginyl-tRNA(Asn) + L-Glutamate + Orthophosphate + ADP <=> L-Aspartyl-tRNA(Asn) + L-Glutamine + ATP + H2O (R04212, EC 6.3.5.6). Catalysed by aspartyl-tRNA(Asn)/glutamyl-tRNA(Gln) amidotransferase subunit A: QRSL1 (129512353); aspartyl-tRNA(Asn)/glutamyl-tRNA(Gln) amidotransferase subunit B: GATB (129516784); aspartyl-tRNA(Asn)/glutamyl-tRNA(Gln) amidotransferase subunit C: GATC (129507765).
* L-Cysteine => L-Cysteinyl-tRNA(Cys). ATP + L-Cysteine + tRNA(Cys) <=> AMP + Diphosphate + L-Cysteinyl-tRNA(Cys) (R03650, EC 6.1.1.16). Catalysed by cysteinyl-tRNA synthetase: CARS1 (129502392), CARS2 (129516574).
* L-Glutamine => Glutaminyl-tRNA. ATP + L-Glutamine + tRNA(Gln) <=> AMP + Diphosphate + Glutaminyl-tRNA (R03652, EC 6.1.1.18). Catalysed by glutaminyl-tRNA synthetase: QARS1 (129522547).
* Glutaminyl-tRNA => L-Glutamyl-tRNA(Gln). Glutaminyl-tRNA + L-Glutamate + Orthophosphate + ADP <=> L-Glutamyl-tRNA(Gln) + L-Glutamine + ATP + H2O (R03905, EC 6.3.5.7). Catalysed by aspartyl-tRNA(Asn)/glutamyl-tRNA(Gln) amidotransferase subunit A: QRSL1; aspartyl-tRNA(Asn)/glutamyl-tRNA(Gln) amidotransferase subunit B: GATB; aspartyl-tRNA(Asn)/glutamyl-tRNA(Gln) amidotransferase subunit C: GATC.
* Glycine => Glycyl-tRNA(Gly). ATP + Glycine + tRNA(Gly) <=> AMP + Diphosphate + Glycyl-tRNA(Gly) (R03654, EC 6.1.1.14). Catalysed by glycyl-tRNA synthetase: GARS1 (129502790).
* L-Histidine => L-Histidyl-tRNA(His). ATP + L-Histidine + tRNA(His) <=> AMP + Diphosphate + L-Histidyl-tRNA(His) (R03655, EC 6.1.1.21). Catalysed by histidyl-tRNA synthetase: HARS1 (129513660), HARS2 (129514181), 129520727.
* L-Isoleucine => L-Isoleucyl-tRNA(Ile). ATP + L-Isoleucine + tRNA(Ile) <=> AMP + Diphosphate + L-Isoleucyl-tRNA(Ile) (R03656, EC 6.1.1.5). Catalysed by isoleucyl-tRNA synthetase: IARS1 (129499906), IARS2 (129515387).
* L-Leucine => L-Leucyl-tRNA. ATP + L-Leucine + tRNA(Leu) <=> AMP + Diphosphate + L-Leucyl-tRNA (R03657, EC 6.1.1.4). Catalysed by leucyl-tRNA synthetase: LARS1 (129513457), LARS2 (129521897).
* L-Lysine => L-Lysyl-tRNA. ATP + L-Lysine + tRNA(Lys) <=> AMP + Diphosphate + L-Lysyl-tRNA (R03658, EC 6.1.1.6). Catalysed by lysyl-tRNA synthetase, class II: KARS1 (129497458), 129502788.
* L-Methionine => L-Methionyl-tRNA. ATP + L-Methionine + tRNA(Met) <=> AMP + Diphosphate + L-Methionyl-tRNA (R03659, EC 6.1.1.10). Catalysed by methionyl-tRNA synthetase: MARS1 (129511472), MARS2 (129522938).
* L-Methionyl-tRNA + 10-Formyltetrahydrofolate <=> Tetrahydrofolate + N-Formylmethionyl-tRNA (R03940, EC 2.1.2.9). Catalysed by methionyl-tRNA formyltransferase: MTFMT (129506394).
* L-Phenylalanine => L-Phenylalanyl-tRNA(Phe). ATP + L-Phenylalanine + tRNA(Phe) <=> AMP + Diphosphate + L-Phenylalanyl-tRNA(Phe) (R03660, EC 6.1.1.20). Catalysed by phenylalanyl-tRNA synthetase alpha chain: FARS2 (129507817), FARSA (129522509); phenylalanyl-tRNA synthetase beta chain: FARSB (129522678).
* L-Proline => L-Prolyl-tRNA(Pro). ATP + L-Proline + tRNA(Pro) <=> AMP + Diphosphate + L-Prolyl-tRNA(Pro) (R03661, EC 6.1.1.15). Catalysed by prolyl-tRNA synthetase: PARS2 (129497860); bifunctional glutamyl/prolyl-tRNA synthetase: EPRS1 (129515228).
* L-Serine => L-Seryl-tRNA(Ser). ATP + L-Serine + tRNA(Ser) <=> AMP + Diphosphate + L-Seryl-tRNA(Ser) (R03662, EC 6.1.1.11). Catalysed by seryl-tRNA synthetase: SARS2 (129500174), SARS1 (129519571).
* L-Threonine => L-Threonyl-tRNA(Thr). ATP + L-Threonine + tRNA(Thr) <=> AMP + Diphosphate + L-Threonyl-tRNA(Thr) (R03663, EC 6.1.1.3). Catalysed by threonyl-tRNA synthetase: TARS2 (129501331), TARS1 (129509614), TARS3 (129510525).
* L-Tryptophan => L-Tryptophanyl-tRNA(Trp). ATP + L-Tryptophan + tRNA(Trp) <=> AMP + Diphosphate + L-Tryptophanyl-tRNA(Trp) (R03664, EC 6.1.1.2). Catalysed by tryptophanyl-tRNA synthetase: WARS1 (129496017), WARS2 (129501296).
* L-Valine => L-Valyl-tRNA(Val). ATP + L-Valine + tRNA(Val) <=> AMP + Diphosphate + L-Valyl-tRNA(Val) (R03665, EC 6.1.1.9). Catalysed by valyl-tRNA synthetase: VARS2 (129512591), VARS1 (129512689).
* L-Aspartate => L-Aspartyl-tRNA(Asp). tRNA(Asp) + L-Aspartate + ATP <=> L-Aspartyl-tRNA(Asp) + Diphosphate + AMP (R05577, EC 6.1.1.12). Catalysed by aspartyl-tRNA synthetase: DARS2 (129505932); aspartyl-tRNA synthetase: 129499177, DARS1 (129503754).
* L-Glutamate => L-Glutamyl-tRNA(Glu). tRNA(Glu) + L-Glutamate + ATP <=> L-Glutamyl-tRNA(Glu) + Diphosphate + AMP (R05578, EC 6.1.1.17). Catalysed by glutamyl-tRNA synthetase: EARS2 (129519212); bifunctional glutamyl/prolyl-tRNA synthetase: EPRS1.
* L-Serine => L-Seryl-tRNA(Sec). ATP + L-Serine + tRNA(Sec) <=> AMP + Diphosphate + L-Seryl-tRNA(Sec) (R08218, EC 6.1.1.11). Catalysed by seryl-tRNA synthetase: SARS2, SARS1.
* L-Seryl-tRNA(Sec) => O-Phosphoseryl-tRNA(Sec). L-Seryl-tRNA(Sec) + ATP <=> O-Phosphoseryl-tRNA(Sec) + ADP (R08223, EC 2.7.1.164). Catalysed by O-phosphoseryl-tRNA(Sec) kinase: PSTK (129523353).
* O-Phosphoseryl-tRNA(Sec) => L-Selenocysteinyl-tRNA(Sec). O-Phosphoseryl-tRNA(Sec) + Selenophosphoric acid + H2O <=> L-Selenocysteinyl-tRNA(Sec) + 2 Orthophosphate (R08224, EC 2.9.1.2). Catalysed by O-phospho-L-seryl-tRNASec:L-selenocysteinyl-tRNA synthase: SEPSECS (129510462).

This pathway is Aminoacyl-tRNA biosynthesis - Nyctereutes procyonoides (raccoon dog).
KEGG pathway npo00970
Class: Genetic Information Processing > Translation
